Pathway: Homologous recombination - Neorickettsia findlayensis
KEGG pathway nef03440
Organism: Neorickettsia findlayensis (Prokaryotes > Bacteria > Alphaproteobacteria > Neorickettsia)
Projected from a reference pathway through KEGG orthologs, so not all of it need apply to this organism.
Class: Genetic Information Processing > Replication and repair

## Genes
recJ (GP480_02900): single-stranded-DNA-specific exonuclease RecJ [K07462; EC 3.1.-.-]
ssb (GP480_03090): single-stranded DNA-binding protein [K03111]
GP480_00750: AAA family ATPase [K03629]
recO (GP480_01820): DNA repair protein RecO [K03584]
recR (GP480_03665): recombination protein RecR [K06187]
recA (GP480_02150): recombinase RecA [K03553]
GP480_02340: Holliday junction branch migration protein RuvA [K03550]
ruvB (GP480_02345): Holliday junction branch migration DNA helicase RuvB [K03551; EC 5.6.2.4]
GP480_03875: crossover junction endodeoxyribonuclease RuvC [K01159; EC 3.1.21.10]
GP480_02800: DEAD/DEAH box helicase [K03655; EC 5.6.2.4]
dnaE (GP480_00620): DNA polymerase III subunit alpha [K02337; EC 2.7.7.7]
GP480_00635: DNA polymerase III subunit beta [K02338; EC 2.7.7.7]
dnaX (GP480_01970): DNA polymerase III subunit gamma/tau [K02343; EC 2.7.7.7]
GP480_01515: hypothetical protein [K02341; EC 2.7.7.7]
dnaQ (GP480_01875): DNA polymerase III subunit epsilon [K02342; EC 2.7.7.7]
priA (GP480_00780): primosomal protein N' [K04066; EC 5.6.2.4]
